L-phenylalanine biosynthesis in Handroanthus impetiginosus

Class: Amino-acid biosynthesis. Proteins placed by automatic annotation (unreviewed entries).

Sub-pathway: L-phenylalanine from L-arogenate
Step 1 of 1: arogenate dehydratase (EC 4.2.1.91). Genes: CDL12_26085 (A0A2G9G7Y8), CDL12_16512 (A0A2G9H027)
  L-arogenate + H(+) = L-phenylalanine + CO2 + H2O [RHEA:12536]

Sub-pathway: phenylpyruvate from prephenate
Step 1 of 1: prephenate dehydratase (EC 4.2.1.51); arogenate dehydratase (EC 4.2.1.91). Genes: CDL12_17788 (A0A2G9GWL3), CDL12_04904 (A0A2G9HXX6)
  prephenate + H(+) = 3-phenylpyruvate + CO2 + H2O [RHEA:21648]
  L-arogenate + H(+) = L-phenylalanine + CO2 + H2O [RHEA:12536]
